Organism: Trichoderma guizhouense. Proteins placed by automatic annotation (unreviewed entries).

Sub-pathway: AMP from IMP
Step 1 of 2: adenylosuccinate synthase (EC 6.3.4.4). Genes: A0O28_0001880 (A0A1T3CG76), A0O28_0074590 (A0A1T3CW06)
  IMP + L-aspartate + GTP = N(6)-(1,2-dicarboxyethyl)-AMP + GDP + phosphate + 2 H(+) [RHEA:15753]
Step 2 of 2: adenylosuccinate lyase (EC 4.3.2.2). Genes: A0O28_0010300 (A0A1T3CIN0)
  N(6)-(1,2-dicarboxyethyl)-AMP = fumarate + AMP [RHEA:16853]
  (2S)-2-[5-amino-1-(5-phospho-beta-D-ribosyl)imidazole-4-carboxamido]succinate = 5-amino-1-(5-phospho-beta-D-ribosyl)imidazole-4-carboxamide + fumarate [RHEA:23920]

Pathway: AMP biosynthesis via de novo pathway (purine metabolism) in Trichoderma guizhouense.
